EMBL GEMs Nocardioides halotolerans DSM 19273: Transport, extracellular
Organism: Nocardioides halotolerans DSM 19273
36 reactions and 17 genes.
The model file names no subsystems; reactions are grouped by the subsystem or pathway that their identifiers have in BiGG, VMH, KEGG or MetaCyc, so a group may be only a fragment of its pathway.

- Acetaldehyde [extracellular space] <=> Acetaldehyde [cytosol]. Acetaldehyde reversible transport, spontaneous (no gene).
- D Arabinose [extracellular space] <=> D Arabinose [cytosol]. D arabinose reversible transport, no gene assigned.
- L-Arginine [extracellular space] + H+ [extracellular space] => L-Arginine [cytosol] + H+ [cytosol]. L arganine reversible transport via proton symport, encoded by WP_028652435.1.
- L-Arginine [extracellular space] <=> L-Arginine [cytosol]. ARGtiDF, encoded by WP_028650592.1.
- Benzoate [extracellular space] <=> Benzoate [cytosol]. Benzoate transport (diffusion), spontaneous (no gene).
- Choline [extracellular space] + H+ [extracellular space] <=> Choline [cytosol] + H+ [cytosol]. Choline transport via proton symport, no gene assigned.
- CO2 [extracellular space] <=> CO2 [cytosol]. CO2 transporter via diffusion, spontaneous (no gene).
- Deoxycytidine [extracellular space] + H+ [extracellular space] => Deoxycytidine [cytosol] + H+ [cytosol]. Deoxycytidine transport in via proton symport, encoded by WP_028651361.1.
- H+ [extracellular space] + D-Lactate [extracellular space] <=> H+ [cytosol] + D-Lactate [cytosol]. D lactate transport via proton symport, encoded by WP_028653098.1.
- ATP [cytosol] + H2O [cytosol] + Deoxyribose [extracellular space] => ADP [cytosol] + H+ [cytosol] + Phosphate [cytosol] + Deoxyribose [cytosol]. Deoxyribose transport via ABC system, no gene assigned.
- D-Glucose [extracellular space] + H+ [extracellular space] => D-Glucose [cytosol] + H+ [cytosol]. D-glucose transport in via proton symport, encoded by WP_084152324.1.
- D-Glyceraldehyde [extracellular space] <=> D-Glyceraldehyde [cytosol]. Glyceraldehyde facilitated diffusion, encoded by WP_028650197.1.
- Glycolate [extracellular space] + H+ [extracellular space] <=> Glycolate [cytosol] + H+ [cytosol]. Glycolate transport via proton symport, reversible, encoded by WP_028653098.1.
- Glycerol [cytosol] <=> Glycerol [extracellular space]. Glycerol transport via channel, encoded by WP_028650197.1.
- Guanine [extracellular space] + H+ [extracellular space] => Guanine [cytosol] + H+ [cytosol]. Guanine reversible transport via proton symport, encoded by WP_028650459.1.
- H2O [extracellular space] <=> H2O [cytosol]. H2O transport via diffusion, encoded by WP_028653231.1 (can also be spontaneous).
- Hydrogen sulfide [extracellular space] <=> Hydrogen sulfide [cytosol]. H2St, spontaneous (no gene).
- H+ [extracellular space] + Hypoxanthine [extracellular space] => H+ [cytosol] + Hypoxanthine [cytosol]. Hypoxanthine reversible transport via proton symport, encoded by WP_028650459.1.
- H+ [extracellular space] + Potassium [extracellular space] => H+ [cytosol] + Potassium [cytosol]. Potassium reversible transport  via proton symport, encoded by WP_028653409.1.
- H+ [extracellular space] + Lactose [extracellular space] <=> H+ [cytosol] + Lactose [cytosol]. Lactose transport via proton symport, no gene assigned.
- H+ [extracellular space] + L-Lactate [extracellular space] <=> H+ [cytosol] + L-Lactate [cytosol]. L lactate reversible transport via proton symport, encoded by WP_028653098.1 or WP_084152262.1.
- L-Lysine [extracellular space] <=> L-Lysine [cytosol]. LYStiDF, encoded by WP_028650592.1.
- H+ [extracellular space] + L-Methionine [extracellular space] <=> H+ [cytosol] + L-Methionine [cytosol]. L methionine reversible transport via proton symport, no gene assigned.
- Sodium [cytosol] + H+ [extracellular space] => H+ [cytosol] + Sodium [extracellular space]. Sodium proton antiporter  HNA is 11, encoded by WP_028651730.1 or WP_028653159.1.
- Ammonium [extracellular space] <=> Ammonium [cytosol]. Ammonia reversible transport, encoded by WP_028651060.1 (can also be spontaneous).
- O2 [extracellular space] <=> O2 [cytosol]. O2 transport  diffusion, spontaneous (no gene).
- Ornithine [extracellular space] <=> Ornithine [cytosol]. Ornithine transport via diffusion, encoded by WP_028650592.1.
- H+ [extracellular space] + Phosphate [extracellular space] <=> H+ [cytosol] + Phosphate [cytosol]. Phosphate reversible transport via symport, encoded by WP_028650238.1.
- H+ [extracellular space] + (R)-Pantothenate [extracellular space] <=> H+ [cytosol] + (R)-Pantothenate [cytosol]. Pantothenate reversible transport via proton symport, encoded by WP_028653104.1.
- H+ [extracellular space] + L-Proline [extracellular space] <=> H+ [cytosol] + L-Proline [cytosol]. L proline reversible transport via proton symport, encoded by WP_028653732.1.
- Pyridoxine [extracellular space] <=> Pyridoxine [cytosol]. Pyridoxine transport via diffusion, no gene assigned.
- H+ [extracellular space] + Pyruvate [extracellular space] <=> H+ [cytosol] + Pyruvate [cytosol]. Pyruvate transport in via proton symport, encoded by WP_084152262.1.
- Spermidine [cytosol] + H+ [extracellular space] => H+ [cytosol] + Spermidine [extracellular space]. Spermidine transport out via proton antiport, no gene assigned.
- H+ [extracellular space] + Succinate [extracellular space] <=> H+ [cytosol] + Succinate [cytosol]. Succinate transport via proton symport, encoded by WP_051247381.1.
- Urea [extracellular space] <=> Urea [cytosol]. Urea transport via facilitate diffusion, encoded by WP_028650197.1.
- H+ [extracellular space] + Uridine [extracellular space] => H+ [cytosol] + Uridine [cytosol]. Uridine transport in via proton symport, encoded by WP_028651361.1.